Organism: Candidatus Accumulibacter phosphatis. Proteins placed by automatic annotation (unreviewed entries).

Member: molybdopterin synthase (EC 2.8.1.12). Genes: ACCUM_4473 (A0A5S4ELV9)
  2 [molybdopterin-synthase sulfur-carrier protein]-C-terminal-Gly-aminoethanethioate + cyclic pyranopterin phosphate + H2O = molybdopterin + 2 [molybdopterin-synthase sulfur-carrier protein]-C-terminal Gly-Gly + 2 H(+) [RHEA:26333]
Member: molybdopterin adenylyltransferase (EC 2.7.7.75). Genes: ACCUM_0902 (A0A5S4ETA8)
  molybdopterin + ATP + H(+) = adenylyl-molybdopterin + diphosphate [RHEA:31331]
Member: molybdopterin molybdotransferase (EC 2.10.1.1). Genes: ACCUM_4475 (A0A5S4ELR7), ACCUM_1777 (A0A5S4ES70)
  adenylyl-molybdopterin + molybdate = Mo-molybdopterin + AMP + H(+) [RHEA:35047]
Member: GTP 3',8-cyclase (EC 4.1.99.22). Genes: moaA (ACCUM_1776, A0A5S4ESM7)
  GTP + AH2 + S-adenosyl-L-methionine = (8S)-3',8-cyclo-7,8-dihydroguanosine 5'-triphosphate + 5'-deoxyadenosine + L-methionine + A + H(+) [RHEA:49576]
Member: cyclic pyranopterin monophosphate synthase (EC 4.6.1.17). Genes: ACCUM_1348 (A0A5S4EJJ3)
  (8S)-3',8-cyclo-7,8-dihydroguanosine 5'-triphosphate = cyclic pyranopterin phosphate + diphosphate [RHEA:49580]

Pathway: molybdopterin biosynthesis (cofactor biosynthesis) in Candidatus Accumulibacter phosphatis.
